# Tryptophan metabolism - Cavia porcellus (domestic guinea pig)
KEGG pathway cpoc00380
Organism: Cavia porcellus (domestic guinea pig) (Eukaryotes > Animals > Mammals > Rodents)
Derived from the reference map by orthology, which does not show that the pathway is active here.
Class: Metabolism > Amino acid metabolism

Tryptophan metabolism, tryptophan => kynurenine => 2-aminomuconate (module M00038, complete in this genome)
Step 1: L-Tryptophan => L-Formylkynurenine. L-Tryptophan + Oxygen <=> L-Formylkynurenine (R00678, EC 1.13.11.11, 1.13.11.52). Catalysed by tryptophan 2,3-dioxygenase: Tdo2 (100727713); indoleamine 2,3-dioxygenase: Ido2 (100727752), Ido1 (100728309).
Step 2: L-Formylkynurenine => L-Kynurenine. L-Formylkynurenine + H2O <=> Formate + L-Kynurenine (R01959, EC 3.5.1.9). Catalysed by arylformamidase: Afmid (100731086).
Step 3: L-Kynurenine => 3-Hydroxy-L-kynurenine. L-Kynurenine + Oxygen + NADPH + H+ <=> 3-Hydroxy-L-kynurenine + NADP+ + H2O (R01960, EC 1.14.13.9). Catalysed by kynurenine 3-monooxygenase: Kmo (100729185).
Step 4: 3-Hydroxy-L-kynurenine => 3-Hydroxyanthranilate. 3-Hydroxy-L-kynurenine + H2O <=> 3-Hydroxyanthranilate + L-Alanine (R02668, EC 3.7.1.3). Catalysed by kynureninase: Kynu (100729031).
Step 5: 3-Hydroxyanthranilate => 2-Amino-3-carboxymuconate semialdehyde. 3-Hydroxyanthranilate + Oxygen <=> 2-Amino-3-carboxymuconate semialdehyde (R02665, EC 1.13.11.6). Catalysed by 3-hydroxyanthranilate 3,4-dioxygenase: Haao (100718413).
Step 6: 2-Amino-3-carboxymuconate semialdehyde => 2-Aminomuconate semialdehyde. 2-Amino-3-carboxymuconate semialdehyde <=> 2-Aminomuconate semialdehyde + CO2 (R04323, EC 4.1.1.45). Catalysed by aminocarboxymuconate-semialdehyde decarboxylase: Acmsd (100735977).
Step 7: 2-Aminomuconate semialdehyde => 2-Aminomuconate. 2-Aminomuconate semialdehyde + NAD+ + H2O <=> 2-Aminomuconate + H+ + NADH (R03889, EC 1.2.1.32). Catalysed by aminomuconate-semialdehyde dehydrogenase: Aldh8a1 (100720338).

Melatonin biosynthesis, animals, tryptophan => serotonin => melatonin (module M00037, partly present)
Step 1: L-Tryptophan => 5-Hydroxy-L-tryptophan. Tetrahydrobiopterin + L-Tryptophan + Oxygen <=> 5-Hydroxy-L-tryptophan + Dihydrobiopterin + H2O (R01814, EC 1.14.16.4). Catalysed by tryptophan 5-monooxygenase: Tph1 (100718189), Tph2 (100724594).
Step 2: 5-Hydroxy-L-tryptophan => Serotonin. 5-Hydroxy-L-tryptophan <=> Serotonin + CO2 (R02701, EC 4.1.1.28). Catalysed by aromatic-L-amino-acid/L-tryptophan decarboxylase: Ddc (100135516).
Step 3: Serotonin => N-Acetylserotonin. Acetyl-CoA + Serotonin <=> CoA + N-Acetylserotonin (R02911, EC 2.3.1.87). Catalysed by arylalkylamine N-acetyltransferase: Aanat (100724241).
Step 4: N-Acetylserotonin => Melatonin. Reaction R03130. No gene is listed for this step.

Further reactions
- L-Tryptophan => Tryptamine. L-Tryptophan <=> Tryptamine + CO2 (R00685, EC 4.1.1.105, 4.1.1.28). Catalysed by aromatic-L-amino-acid/L-tryptophan decarboxylase: Ddc.
- 3-Hydroxyanthranilate => Cinnavalininate. 2 3-Hydroxyanthranilate + 4 Oxygen <=> Cinnavalininate + 2 Superoxide + 2 Hydrogen peroxide + 2 H+ (R02670, EC 1.11.1.6). Catalysed by catalase: Cat (100135492).
- Indole-3-acetaldehyde => Indole-3-acetate. Indole-3-acetaldehyde + NAD+ + H2O <=> Indole-3-acetate + NADH + H+ (R02678, EC 1.2.1.3). Catalysed by aldehyde dehydrogenase (NAD+): Aldh16a1 (100727478), Aldh3a2 (100728950), Aldh2 (100730314), Aldh1b1 (100734441); aldehyde dehydrogenase family 9 member A1: Aldh9a1 (100732288); aldehyde dehydrogenase family 7 member A1: Aldh7a1 (100732238).
- L-Tryptophan => Indolepyruvate. L-Tryptophan + H2O + Oxygen <=> Indolepyruvate + Ammonia + Hydrogen peroxide (R00677, EC 1.4.3.2). Catalysed by L-amino-acid oxidase: Il4i1 (100722053), 100735244.
- L-Formylkynurenine => Formylanthranilate. L-Formylkynurenine + H2O <=> Formylanthranilate + L-Alanine (R03936, EC 3.7.1.3). Catalysed by kynureninase: Kynu.
- Formylanthranilate => Anthranilate. Formylanthranilate + H2O <=> Formate + Anthranilate (R00988, EC 3.5.1.9). Catalysed by arylformamidase: Afmid.
- L-Kynurenine => Anthranilate. L-Kynurenine + H2O <=> Anthranilate + L-Alanine (R00987, EC 3.7.1.3). Catalysed by kynureninase: Kynu.
- L-Kynurenine => 4-(2-Aminophenyl)-2,4-dioxobutanoate. L-Kynurenine + 2-Oxoglutarate <=> 4-(2-Aminophenyl)-2,4-dioxobutanoate + L-Glutamate (R01956, EC 2.6.1.7). Catalysed by kynurenine---oxoglutarate transaminase / cysteine-S-conjugate beta-lyase / glutamine---phenylpyruvate transaminase: Kyat1 (100713469), Kyat3 (100724524); kynurenine/2-aminoadipate aminotransferase: Aadat (100727941).
- 3-Hydroxy-L-kynurenine => 4-(2-Amino-3-hydroxyphenyl)-2,4-dioxobutanoate. 3-Hydroxy-L-kynurenine + 2-Oxoglutarate <=> 4-(2-Amino-3-hydroxyphenyl)-2,4-dioxobutanoate + L-Glutamate (R04171, EC 2.6.1.7). Catalysed by kynurenine---oxoglutarate transaminase / cysteine-S-conjugate beta-lyase / glutamine---phenylpyruvate transaminase: Kyat1, Kyat3; kynurenine/2-aminoadipate aminotransferase: Aadat.
- 3-Hydroxykynurenamine => 4,8-Dihydroxyquinoline. 3-Hydroxykynurenamine + Oxygen <=> 4,8-Dihydroxyquinoline + Ammonia + Hydrogen peroxide (R04907, EC 1.4.3.4). Catalysed by monoamine oxidase: Maob (100135573), Maoa (100714848), 100733580.
- 2-Oxoadipate => Glutaryl-CoA. 2-Oxoadipate + CoA + NAD+ <=> Glutaryl-CoA + CO2 + NADH + H+ (R01933, EC 1.2.1.-). Catalysed by dihydrolipoyl dehydrogenase: Dld (100721798); 2-oxoglutarate dehydrogenase E2 component (dihydrolipoamide succinyltransferase): Dlst (100734170); 2-oxoadipate dehydrogenase E1 component: Dhtkd1 (100725295).
- Glutaryl-CoA => Crotonoyl-CoA. Glutaryl-CoA + Electron-transferring flavoprotein <=> Crotonoyl-CoA + Reduced electron-transferring flavoprotein + CO2 (R02488, EC 1.3.8.6). Catalysed by glutaryl-CoA dehydrogenase: Gcdh (100714939).
- Crotonoyl-CoA => (S)-3-Hydroxybutanoyl-CoA. (S)-3-Hydroxybutanoyl-CoA <=> Crotonoyl-CoA + H2O (R03026, EC 4.2.1.17). Catalysed by enoyl-CoA hydratase: Echs1 (100728489); enoyl-CoA hydratase / 3-hydroxyacyl-CoA dehydrogenase / 3,2-trans-enoyl-CoA isomerase: 100135519, 100732696; enoyl-CoA hydratase / long-chain 3-hydroxyacyl-CoA dehydrogenase: Hadha (100723555).
- (S)-3-Hydroxybutanoyl-CoA => Acetoacetyl-CoA. (S)-3-Hydroxybutanoyl-CoA + NAD+ <=> Acetoacetyl-CoA + NADH + H+ (R01975, EC 1.1.1.35). Catalysed by 3-hydroxyacyl-CoA dehydrogenase: Hadh (100715786); enoyl-CoA hydratase / 3-hydroxyacyl-CoA dehydrogenase / 3,2-trans-enoyl-CoA isomerase: 100135519, 100732696.
- Acetoacetyl-CoA => Acetyl-CoA. 2 Acetyl-CoA <=> CoA + Acetoacetyl-CoA (R00238, EC 2.3.1.9). Catalysed by acetyl-CoA C-acetyltransferase: Acat2 (100714379), Acat1 (100717423).
- 5-Hydroxy-L-tryptophan => 5-Hydroxy-N-formylkynurenine. 5-Hydroxy-L-tryptophan + Oxygen <=> 5-Hydroxy-N-formylkynurenine (R02702, EC 1.13.11.52). Catalysed by indoleamine 2,3-dioxygenase: Ido2, Ido1.
- 5-Hydroxy-N-formylkynurenine => 5-Hydroxykynurenine. 5-Hydroxy-N-formylkynurenine + H2O <=> 5-Hydroxykynurenine + Formate (R04911, EC 3.5.1.9). Catalysed by arylformamidase: Afmid.
- 5-Hydroxykynurenine => 5-Hydroxykynurenamine. 5-Hydroxykynurenamine + CO2 <=> 5-Hydroxykynurenine (R04909, EC 4.1.1.28). Catalysed by aromatic-L-amino-acid/L-tryptophan decarboxylase: Ddc.
- 5-Hydroxykynurenamine => 4,6-Dihydroxyquinoline. 5-Hydroxykynurenamine + H2O + Oxygen <=> 4,6-Dihydroxyquinoline + Ammonia + Hydrogen peroxide + H2O (R04908, EC 1.4.3.4). Catalysed by monoamine oxidase: Maob, Maoa, 100733580.
- Serotonin => 5-Hydroxyindoleacetaldehyde. Serotonin + H2O + Oxygen <=> 5-Hydroxyindoleacetaldehyde + Ammonia + Hydrogen peroxide (R02908, EC 1.4.3.4). Catalysed by monoamine oxidase: Maob, Maoa, 100733580.
- 5-Hydroxyindoleacetaldehyde => 5-Hydroxyindoleacetate. 5-Hydroxyindoleacetaldehyde + NAD+ + H2O <=> 5-Hydroxyindoleacetate + H+ + NADH (R04903, EC 1.2.1.3). Catalysed by aldehyde dehydrogenase (NAD+): Aldh16a1, Aldh3a2, Aldh2, Aldh1b1; aldehyde dehydrogenase family 9 member A1: Aldh9a1; aldehyde dehydrogenase family 7 member A1: Aldh7a1.
- 5-Hydroxyindoleacetaldehyde => 5-Hydroxyindoleacetate. 5-Hydroxyindoleacetaldehyde + Oxygen + H2O <=> 5-Hydroxyindoleacetate + Hydrogen peroxide (R04904, EC 1.2.3.1). Catalysed by aldehyde oxidase: Aox4 (100714172), Aox2 (100719938), Aox1 (100720210).
- Serotonin => Formyl-5-hydroxykynurenamine. Serotonin + Oxygen <=> Formyl-5-hydroxykynurenamine (R02909, EC 1.13.11.52). Catalysed by indoleamine 2,3-dioxygenase: Ido2, Ido1.
- Serotonin => N-Methylserotonin. S-Adenosyl-L-methionine + Serotonin <=> S-Adenosyl-L-homocysteine + N-Methylserotonin (R02910, EC 2.1.1.49). Catalysed by methyltransferase: 100724009.
- Melatonin => Formyl-N-acetyl-5-methoxykynurenamine. Melatonin + Oxygen <=> Formyl-N-acetyl-5-methoxykynurenamine (R03628, EC 1.13.11.52). Catalysed by indoleamine 2,3-dioxygenase: Ido2, Ido1.
- Melatonin => 6-Hydroxymelatonin. Melatonin + [Reduced NADPH---hemoprotein reductase] + Oxygen <=> 6-Hydroxymelatonin + [Oxidized NADPH---hemoprotein reductase] + H2O (R03629, EC 1.14.14.1). Catalysed by cytochrome P450 family 1 subfamily A1: Cyp1a1 (100135512); cytochrome P450 family 1 subfamily A2: Cyp1a2 (100135513); cytochrome P450 family 1 subfamily B1: 100719054.
- Tryptamine => Indole-3-acetaldehyde. Tryptamine + H2O + Oxygen <=> Indole-3-acetaldehyde + Ammonia + Hydrogen peroxide (R02173, EC 1.4.3.22, 1.4.3.4). Catalysed by monoamine oxidase: Maob, Maoa, 100733580; diamine oxidase: Aoc1 (100735646).
- Tryptamine => N-Methyltryptamine. S-Adenosyl-L-methionine + Tryptamine <=> S-Adenosyl-L-homocysteine + N-Methyltryptamine (R02174, EC 2.1.1.49). Catalysed by methyltransferase: 100724009.

Modules complete in this genome
- Tryptophan metabolism, tryptophan => kynurenine => 2-aminomuconate (M00038)
- NAD biosynthesis, tryptophan => quinolinate => NAD (M00912)
